Peptidoglycan recycling in Ectothiorhodospira marina

Class: Cell wall biogenesis. Proteins placed by automatic annotation (unreviewed entries).

Member: anhydro-N-acetylmuramic acid kinase (EC 2.7.1.170). Genes: anmK (SAMN05444515_112111, A0A1H7NX60)
  1,6-anhydro-N-acetyl-beta-muramate + ATP + H2O = N-acetyl-D-muramate 6-phosphate + ADP + H(+) [RHEA:24952]
Member: UDP-N-acetylmuramate L-alanyl-gamma-D-glutamyl-meso-2,6-diaminoheptanedioate ligase (EC 6.3.2.45). Genes: mpl (SAMN05444515_10954, A0A1H7MER2)
  UDP-N-acetyl-alpha-D-muramate + L-alanyl-gamma-D-glutamyl-meso-2,6-diaminopimelate + ATP = UDP-N-acetyl-alpha-D-muramoyl-L-alanyl-gamma-D-glutamyl-meso-2,6-diaminopimelate + ADP + phosphate + H(+) [RHEA:29563]
Other members. Genes: nagZ (SAMN05444515_10881, A0A1H7LYC4)
